Galactose metabolism in Nocardioides antri

Class: Carbohydrate metabolism. Proteins placed by automatic annotation (unreviewed entries).

Member: UDP-glucose 4-epimerase (EC 5.1.3.2). Genes: galE (F0U47_08185, A0A5B1M5P6)
  UDP-alpha-D-glucose = UDP-alpha-D-galactose [RHEA:22168]
